A KEGG organism pathway
Organism: Blautia pseudococcoides (Prokaryotes > Bacteria > Clostridia > Blautia)
Projected from a reference pathway through KEGG orthologs, so not all of it need apply to this organism.

[Interactions and regulation (reference wiring, genes placed by orthology)]
A4V09_21180 [ptsI] activates A4V09_02315 [ptsH] group (A4V09_02315 [ptsH], A4V09_13000 [ptsH], A4V09_15060 [ptsH], A4V09_21175 [ptsH], A4V09_22905 [ptsH]) by phosphorylation.
A4V09_02315 [ptsH] group activates A4V09_21170 [fruA] by phosphorylation.
A4V09_21165 [fruK] is linked to beta-D-Fructose 1,6-bisphosphate (relation type not given).

[Genes]
A4V09_21180: phosphoenolpyruvate--protein phosphotransferase [K08483; EC 2.7.3.9]
A4V09_02315: HPr family phosphocarrier protein [K02784]
A4V09_13000: phosphocarrier protein HPr [K02784]
A4V09_15060: PTS sugar transporter [K02784]
A4V09_21175: HPr family phosphocarrier protein [K02784]
A4V09_22905: hypothetical protein [K02784]
A4V09_21170: PTS fructose transporter subunit IIC [K02770; EC 2.7.1.202]
A4V09_21165: 1-phosphofructokinase [K00882; EC 2.7.1.56]

This pathway is Phosphotransferase system (PTS) - Blautia pseudococcoides.
KEGG pathway byl02060
Class: Environmental Information Processing > Membrane transport
